Pantothenate and CoA biosynthesis - Sphingomonas sabuli
KEGG pathway ssau00770
Organism: Sphingomonas sabuli (Prokaryotes > Bacteria > Alphaproteobacteria > Sphingomonas)
Projected from a reference pathway through KEGG orthologs, so not all of it need apply to this organism.
Only part of this genome's gene assignments is listed here.
Class: Metabolism > Metabolism of cofactors and vitamins

Reactions:
3-Methyl-2-oxobutanoic acid => 2-Dehydropantoate. 5,10-Methylenetetrahydrofolate + 3-Methyl-2-oxobutanoic acid + H2O <=> Tetrahydrofolate + 2-Dehydropantoate (R01226, EC 2.1.2.11). Catalysed by 3-methyl-2-oxobutanoate hydroxymethyltransferase: panB (H8M03_10925).
Pantetheine 4'-phosphate <=> Dephospho-CoA. ATP + Pantetheine 4'-phosphate <=> Diphosphate + Dephospho-CoA (R03035, EC 2.7.7.3). Catalysed by pantetheine-phosphate adenylyltransferase: coaD (H8M03_00200).
L-Valine <=> 3-Methyl-2-oxobutanoic acid. L-Valine + 2-Oxoglutarate <=> 3-Methyl-2-oxobutanoic acid + L-Glutamate (R01214, EC 2.6.1.42). Catalysed by branched-chain amino acid aminotransferase: H8M03_03635, H8M03_05245.
Pantetheine 4'-phosphate <=> Dephospho-CoA. Dephospho-CoA + H2O <=> Pantetheine 4'-phosphate + AMP (R03036, EC 3.6.1.9). Catalysed by nucleoside triphosphate diphosphatase: mazG (H8M03_02240).
CoA + Apo-[acyl-carrier protein] => Acyl-carrier protein + Adenosine 3',5'-bisphosphate. CoA + Apo-[acyl-carrier protein] <=> Adenosine 3',5'-bisphosphate + Acyl-carrier protein (R01625, EC 2.7.8.7). Catalysed by holo-[acyl-carrier protein] synthase: H8M03_07125.
(S)-2-Acetolactate => (R)-2,3-Dihydroxy-3-methylbutanoate. (R)-2,3-Dihydroxy-3-methylbutanoate + NADP+ <=> (S)-2-Acetolactate + NADPH + H+ (R04439, EC 1.1.1.86). Catalysed by ketol-acid reductoisomerase: ilvC (H8M03_02770).

Modules complete in this genome:
Pantothenate biosynthesis, valine/L-aspartate => pantothenate (M00119)
